Pathway: Peptidoglycan biosynthesis - Tenacibaculum ovolyticum
KEGG pathway tov00550
Organism: Tenacibaculum ovolyticum (Prokaryotes > Bacteria > Bacteroidota > Tenacibaculum)
Derived from the reference map by orthology, which does not show that the pathway is active here.
Class: Metabolism > Glycan biosynthesis and metabolism

Reactions:
  UDP-N-acetyl-alpha-D-glucosamine => UDP-N-acetyl-3-(1-carboxyvinyl)-D-glucosamine. Phosphoenolpyruvate + UDP-N-acetyl-alpha-D-glucosamine <=> UDP-N-acetyl-3-(1-carboxyvinyl)-D-glucosamine + Orthophosphate (R00660, EC 2.5.1.7). Catalysed by UDP-N-acetylglucosamine 1-carboxyvinyltransferase: murA (PG911_11990).
  UDP-N-acetyl-3-(1-carboxyvinyl)-D-glucosamine => UDP-N-acetylmuramate. UDP-N-acetylmuramate + NAD+ <=> UDP-N-acetyl-3-(1-carboxyvinyl)-D-glucosamine + NADH + H+ (R03191, EC 1.3.1.98). Catalysed by UDP-N-acetylmuramate dehydrogenase: murB (PG911_12435).
  UDP-N-acetylmuramate => UDP-N-acetylmuramoyl-L-alanine. ATP + UDP-N-acetylmuramate + L-Alanine <=> ADP + Orthophosphate + UDP-N-acetylmuramoyl-L-alanine (R03193, EC 6.3.2.8). Catalysed by UDP-N-acetylmuramate--alanine ligase: murC (PG911_03015).
  UDP-N-acetylmuramoyl-L-alanine => UDP-N-acetylmuramoyl-L-alanyl-D-glutamate. ATP + UDP-N-acetylmuramoyl-L-alanine + D-Glutamate <=> ADP + Orthophosphate + UDP-N-acetylmuramoyl-L-alanyl-D-glutamate (R02783, EC 6.3.2.9). Catalysed by UDP-N-acetylmuramoylalanine--D-glutamate ligase: murD (PG911_03000).
  UDP-N-acetylmuramoyl-L-alanyl-gamma-D-glutamyl-L-lysine + D-Alanyl-D-alanine => UDPMurNAc(oyl-L-Ala-D-gamma-Glu-L-Lys-D-Ala-D-Ala). ATP + UDP-N-acetylmuramoyl-L-alanyl-gamma-D-glutamyl-L-lysine + D-Alanyl-D-alanine <=> ADP + Orthophosphate + UDPMurNAc(oyl-L-Ala-D-gamma-Glu-L-Lys-D-Ala-D-Ala) (R04573, EC 6.3.2.10). Catalysed by UDP-N-acetylmuramoyl-tripeptide--D-alanyl-D-alanine ligase: PG911_16155.
  MurAc(oyl-L-Ala-D-gamma-Glu-L-Lys-D-Ala-D-Ala)-diphospho-undecaprenol => Undecaprenyl-diphospho-N-acetylmuramoyl-(N-acetylglucosamine)-L-alanyl-gamma-D-glutamyl-L-lysyl-D-alanyl-D-alanine. MurAc(oyl-L-Ala-D-gamma-Glu-L-Lys-D-Ala-D-Ala)-diphospho-undecaprenol + UDP-N-acetyl-alpha-D-glucosamine <=> Undecaprenyl-diphospho-N-acetylmuramoyl-(N-acetylglucosamine)-L-alanyl-gamma-D-glutamyl-L-lysyl-D-alanyl-D-alanine + UDP (R05662, EC 2.4.1.227). Catalysed by UDP-N-acetylglucosamine--N-acetylmuramyl-(pentapeptide) pyrophosphoryl-undecaprenol N-acetylglucosamine transferase: murG (PG911_03010).
  UDP-N-acetylmuramoyl-L-alanyl-D-glutamate => UDP-N-acetylmuramoyl-L-alanyl-gamma-D-glutamyl-meso-2,6-diaminopimelate. ATP + UDP-N-acetylmuramoyl-L-alanyl-D-glutamate + meso-2,6-Diaminoheptanedioate <=> ADP + Orthophosphate + UDP-N-acetylmuramoyl-L-alanyl-gamma-D-glutamyl-meso-2,6-diaminopimelate (R02788, EC 6.3.2.13). Catalysed by UDP-N-acetylmuramoyl-L-alanyl-D-glutamate--2,6-diaminopimelate ligase: PG911_02990.
  UDP-N-acetylmuramoyl-L-alanyl-gamma-D-glutamyl-meso-2,6-diaminopimelate + D-Alanyl-D-alanine => UDP-N-acetylmuramoyl-L-alanyl-D-glutamyl-6-carboxy-L-lysyl-D-alanyl-D-alanine. ATP + UDP-N-acetylmuramoyl-L-alanyl-gamma-D-glutamyl-meso-2,6-diaminopimelate + D-Alanyl-D-alanine <=> ADP + Orthophosphate + UDP-N-acetylmuramoyl-L-alanyl-D-glutamyl-6-carboxy-L-lysyl-D-alanyl-D-alanine (R04617, EC 6.3.2.10). Catalysed by UDP-N-acetylmuramoyl-tripeptide--D-alanyl-D-alanine ligase: PG911_16155.
  Undecaprenyl-diphospho-N-acetylmuramoyl-L-alanyl-D-glutamyl-meso-2,6-diaminopimeloyl-D-alanyl-D-alanine => Undecaprenyl-diphospho-N-acetylmuramoyl-(N-acetylglucosamine)-L-alanyl-D-glutamyl-meso-2,6-diaminopimeloyl-D-alanyl-D-alanine. Undecaprenyl-diphospho-N-acetylmuramoyl-L-alanyl-D-glutamyl-meso-2,6-diaminopimeloyl-D-alanyl-D-alanine + UDP-N-acetyl-alpha-D-glucosamine <=> Undecaprenyl-diphospho-N-acetylmuramoyl-(N-acetylglucosamine)-L-alanyl-D-glutamyl-meso-2,6-diaminopimeloyl-D-alanyl-D-alanine + UDP (R05032, EC 2.4.1.227). Catalysed by UDP-N-acetylglucosamine--N-acetylmuramyl-(pentapeptide) pyrophosphoryl-undecaprenol N-acetylglucosamine transferase: murG.
  UDP-N-acetyl-3-(1-carboxyvinyl)-D-glucosamine => UDP-N-acetylmuramate. UDP-N-acetylmuramate + NADP+ <=> UDP-N-acetyl-3-(1-carboxyvinyl)-D-glucosamine + NADPH + H+ (R03192, EC 1.3.1.98). Catalysed by UDP-N-acetylmuramate dehydrogenase: murB.
  D-Alanine <=> D-Alanyl-D-alanine. ATP + 2 D-Alanine <=> ADP + Orthophosphate + D-Alanyl-D-alanine (R01150, EC 6.3.2.4). Catalysed by D-alanine-D-alanine ligase: PG911_06670.
  trans,trans-Farnesyl diphosphate => di-trans,poly-cis-Undecaprenyl diphosphate. trans,trans-Farnesyl diphosphate + 8 Isopentenyl diphosphate <=> di-trans,poly-cis-Undecaprenyl diphosphate + 8 Diphosphate (R06447, EC 2.5.1.31). Catalysed by undecaprenyl diphosphate synthase: PG911_15820.
  di-trans,poly-cis-Undecaprenyl diphosphate => di-trans,poly-cis-Undecaprenyl phosphate. di-trans,poly-cis-Undecaprenyl diphosphate + H2O <=> di-trans,poly-cis-Undecaprenyl phosphate + Orthophosphate (R05627, EC 3.6.1.27). Catalysed by undecaprenyl-diphosphatase: PG911_02155; undecaprenyl-diphosphatase: PG911_14515.

Other genes on the map:
  PG911_18405: transglycosylase domain-containing protein [K05366; EC 2.4.99.28, 3.4.16.4]
  pbpC (PG911_08280): penicillin-binding protein 1C [K05367; EC 2.4.99.28]
  mrdA (PG911_03160): penicillin-binding protein 2 [K05515; EC 3.4.16.4]
  PG911_02985: penicillin-binding protein [K03587; EC 3.4.16.4]
